Pathway: alpha-Linolenic acid metabolism - Bradyrhizobium icense
KEGG pathway bic00592
Organism: Bradyrhizobium icense (Prokaryotes > Bacteria > Alphaproteobacteria > Bradyrhizobium)
Projected from a reference pathway through KEGG orthologs, so not all of it need apply to this organism.
Class: Metabolism > Lipid metabolism

Reactions:
- 3-Oxo-OPC8-CoA => OPC6-CoA. OPC6-CoA + Acetyl-CoA <=> CoA + 3-Oxo-OPC8-CoA (R07891, EC 2.3.1.16). Catalysed by acetyl-CoA acyltransferase: LMTR13_25490, LMTR13_30190, LMTR13_30555, LMTR13_35655.
- 3-Oxo-OPC6-CoA => OPC4-CoA. OPC4-CoA + Acetyl-CoA <=> CoA + 3-Oxo-OPC6-CoA (R07895, EC 2.3.1.16). Catalysed by acetyl-CoA acyltransferase: LMTR13_25490, LMTR13_30190, LMTR13_30555, LMTR13_35655.
- 3-Oxo-OPC4-CoA => (+)-7-Isojasmonic acid CoA. (+)-7-Isojasmonic acid CoA + Acetyl-CoA <=> CoA + 3-Oxo-OPC4-CoA (R07899, EC 2.3.1.16). Catalysed by acetyl-CoA acyltransferase: LMTR13_25490, LMTR13_30190, LMTR13_30555, LMTR13_35655.
